# Protein modification > phosphorylation > STE protein kinase superfamily > protein kinase (MAP3K-MEKK)

Organism: Fragaria vesca
Source: MapMan bin assignment (PLAZA 5.0)

Genes assigned to this bin (17):
- FvH4_1g15530
- FvH4_1g16150
- FvH4_1g24310
- FvH4_2g40740
- FvH4_3g01720
- FvH4_3g23120
- FvH4_3g39010
- FvH4_3g44020
- FvH4_4g14910
- FvH4_4g36790
- FvH4_5g02670
- FvH4_5g28150
- FvH4_5g29850
- FvH4_5g38970
- FvH4_6g05800
- FvH4_6g42900
- FvH4_7g29920

Identifier: 18.4.2.2
Parent bin: Protein modification > phosphorylation > STE protein kinase superfamily
